# Taurine and hypotaurine metabolism - Anaeromyxobacter dehalogenans 2CP-1
KEGG pathway acp00430
Organism: Anaeromyxobacter dehalogenans 2CP-1 (Prokaryotes > Bacteria > Myxococcota > Anaeromyxobacter)
Genes are placed on KEGG's reference pathway by orthology. The organism may not use every step.
Class: Metabolism > Metabolism of other amino acids

Phosphate acetyltransferase-acetate kinase pathway, acetyl-CoA => acetate (module M00579, complete in this genome):
(1) Acetyl-CoA <=> Acetyl phosphate. Acetyl-CoA + Orthophosphate <=> CoA + Acetyl phosphate (R00230, EC 2.3.1.8). Catalysed by phosphate acetyltransferase: A2cp1_3087.
(2) Acetyl phosphate <=> Acetate. ATP + Acetate <=> ADP + Acetyl phosphate (R00315, EC 2.7.2.1). Catalysed by acetate kinase: A2cp1_3088, A2cp1_4051.

Further reactions:
- Taurine => 5-L-Glutamyl-taurine. (5-L-Glutamyl)-peptide + Taurine <=> Peptide + 5-L-Glutamyl-taurine (R01687, EC 2.3.2.2). Catalysed by gamma-glutamyltranspeptidase / glutathione hydrolase: A2cp1_4100.
- L-Alanine <=> Pyruvate. L-Alanine + NAD+ + H2O <=> Pyruvate + Ammonia + NADH + H+ (R00396, EC 1.4.1.1). Catalysed by alanine dehydrogenase: A2cp1_1847.

Modules complete in this genome:
- Phosphate acetyltransferase-acetate kinase pathway, acetyl-CoA => acetate (M00579)
